Organism: Rathayibacter tritici. Proteins placed by automatic annotation (unreviewed entries).

Sub-pathway: FMN from riboflavin (ATP route)
Step 1 of 1: riboflavin kinase (EC 2.7.1.26); FAD synthase (EC 2.7.7.2). Genes: A6122_1685 (A0A160KU78)
  riboflavin + ATP = FMN + ADP + H(+) [RHEA:14357]
  FMN + ATP + H(+) = FAD + diphosphate [RHEA:17237]

Pathway: FMN biosynthesis (cofactor biosynthesis) in Rathayibacter tritici.
